Dca7744 targets
Dianthus caryophyllus, PlantRegMap

Method: promoter scan with the factor's binding motif, no further support

Genes with the motif in their promoter (325):
Dca59720 Dca30126 Dca58108 Dca53999 Dca52950 Dca44594 Dca18970 Dca25263 Dca31575 Dca6758 Dca18858 Dca41335 Dca42259 Dca55116 Dca21300 Dca21406 Dca1790 Dca47517 Dca57379 Dca37330 Dca22309 Dca61645 Dca49524 Dca52801 Dca33878
Dca34205 Dca56548 Dca48034 Dca48991 Dca11786 Dca5635 Dca31942 Dca2204 Dca54958 Dca47510 Dca53095 Dca39773 Dca25173 Dca28094 Dca5220 Dca20797 Dca30514 Dca39067 Dca38099 Dca18292 Dca683 Dca50427 Dca62168 Dca60469 Dca61753
Dca14880 Dca10577 Dca51652 Dca6777 Dca21201 Dca2665 Dca15197 Dca15614 Dca55221 Dca15730 Dca12006 Dca42604 Dca40765 Dca22222 Dca47882 Dca12488 Dca11834 Dca28251 Dca3995 Dca956 Dca2089 Dca61016 Dca15017 Dca39001 Dca50021
Dca58875 Dca39407 Dca49457 Dca7358 Dca32153 Dca12921 Dca20641 Dca8115 Dca16885 Dca10879 Dca8170 Dca47523 Dca45760 Dca35678 Dca39213 Dca28665 Dca23991 Dca57138 Dca6325 Dca20830 Dca5492 Dca23265 Dca23601 Dca41580 Dca26054
Dca58913 Dca46267 Dca38406 Dca481 Dca16147 Dca59721 Dca45126 Dca11658 Dca15190 Dca53165 Dca36950 Dca22027 Dca46652 Dca18890 Dca29334 Dca6324 Dca58998 Dca791 Dca10253 Dca46655 Dca24583 Dca48432 Dca12076 Dca48980 Dca4647
Dca7846 Dca39641 Dca43716 Dca19484 Dca30762 Dca53810 Dca55018 Dca6035 Dca5084 Dca60915 Dca12160 Dca62625 Dca14274 Dca30058 Dca161 Dca6152 Dca8763 Dca52255 Dca7462 Dca31462 Dca7860 Dca25882 Dca37779 Dca33797 Dca46857
Dca38996 Dca48832 Dca8761 Dca30368 Dca52379 Dca58396 Dca40120 Dca58522 Dca40196 Dca8892 Dca18306 Dca12239 Dca14551 Dca44918 Dca33497 Dca42356 Dca22968 Dca19217 Dca39568 Dca59494 Dca43308 Dca22792 Dca48420 Dca15965 Dca43271
Dca15490 Dca40783 Dca13653 Dca32774 Dca61312 Dca20419 Dca7272 Dca248 Dca5465 Dca24636 Dca16756 Dca50394 Dca46429 Dca48966 Dca8349 Dca40114 Dca50504 Dca42744 Dca19725 Dca4506 Dca51930 Dca29233 Dca9417 Dca53115 Dca35562
Dca42638 Dca18671 Dca18182 Dca16561 Dca61110 Dca41771 Dca19147 Dca22545 Dca54252 Dca13799 Dca19116 Dca61004 Dca60891 Dca25603 Dca59888 Dca9347 Dca58693 Dca22820 Dca16987 Dca42532 Dca39278 Dca31868 Dca23797 Dca33894 Dca26346
Dca44885 Dca26756 Dca19178 Dca12357 Dca21804 Dca62112 Dca15787 Dca6261 Dca36250 Dca39611 Dca47389 Dca19980 Dca60600 Dca52428 Dca15831 Dca8708 Dca55540 Dca23791 Dca9833 Dca59905 Dca15110 Dca28925 Dca2087 Dca10326 Dca48996
Dca26001 Dca59275 Dca41952 Dca60025 Dca8891 Dca62372 Dca24514 Dca61442 Dca45768 Dca7093 Dca62509 Dca19215 Dca54580 Dca253 Dca22863 Dca12131 Dca38357 Dca1054 Dca55909 Dca37951 Dca19135 Dca19224 Dca59880 Dca39270 Dca5872
Dca33614 Dca47410 Dca5839 Dca34160 Dca42521 Dca8816 Dca40407 Dca42364 Dca50029 Dca3815 Dca34385 Dca735 Dca45853 Dca34364 Dca46524 Dca53307 Dca14086 Dca26930 Dca27273 Dca15487 Dca23683 Dca27213 Dca48724 Dca56558 Dca17029
Dca49602 Dca10197 Dca33448 Dca35704 Dca36805 Dca30046 Dca489 Dca17145 Dca50222 Dca39608 Dca40960 Dca6317 Dca52421 Dca33939 Dca30963 Dca38679 Dca11095 Dca14931 Dca60769 Dca30179 Dca27124 Dca16371 Dca51738 Dca61568 Dca57218
